# Nitrogen metabolism - Corynebacterium efficiens
KEGG pathway cef00910
Organism: Corynebacterium efficiens (Prokaryotes > Bacteria > Actinomycetota > Corynebacterium)
Genes are placed on KEGG's reference pathway by orthology. The organism may not use every step.
Class: Metabolism > Energy metabolism

[Denitrification, nitrate => nitrogen (module M00529, partly present)]
1) Nitrate <=> Nitrite. Nitrite + Acceptor + H2O <=> Nitrate + Reduced acceptor (R00798, EC 1.7.99.-). Catalysed by nitrate reductase / nitrite oxidoreductase, alpha subunit: CE1296; nitrate reductase / nitrite oxidoreductase, beta subunit: CE1295; nitrate reductase gamma subunit: CE1293.
2) Nitrite => Nitric oxide. Nitric oxide + H2O + Ferricytochrome c <=> Nitrite + Ferrocytochrome c + H+ (R00783, EC 1.7.2.1). Catalysed by nitrite reductase (NO-forming): CE0272, CE2770. Alternatively: Nitric oxide + H2O + Oxidized azurin <=> Nitrite + Reduced azurin + H+ (R00785, EC 1.7.2.1). Catalysed by nitrite reductase (NO-forming): CE0272, CE2770.
3) Nitric oxide => Nitrous oxide. Reaction R00294. No gene is listed for this step.
4) Nitrous oxide => Nitrogen. Reaction R02804. No gene is listed for this step.

[Further reactions]
- Nitrate => Nitrite. Nitrate + Hydroquinone <=> Nitrite + Quinone + H2O (R09497, EC 1.7.5.1). Catalysed by nitrate reductase / nitrite oxidoreductase, alpha subunit: CE1296; nitrate reductase / nitrite oxidoreductase, beta subunit: CE1295; nitrate reductase gamma subunit: CE1293.
- Ammonia => L-Glutamine. ATP + L-Glutamate + Ammonia <=> ADP + Orthophosphate + L-Glutamine (R00253, EC 6.3.1.2). Catalysed by glutamine synthetase: glnA (CE2104), CE2116, glnA2 (CE2127).
- L-Glutamate <=> Ammonia. L-Glutamate + NAD+ + H2O <=> 2-Oxoglutarate + Ammonia + NADH + H+ (R00243, EC 1.4.1.3). Catalysed by glutamate dehydrogenase (NAD(P)+): CE1577.
- L-Glutamate <=> Ammonia. L-Glutamate + NADP+ + H2O <=> 2-Oxoglutarate + Ammonia + NADPH + H+ (R00248, EC 1.4.1.13, 1.4.1.3, 1.4.1.4). Catalysed by glutamate dehydrogenase (NAD(P)+): CE1577; glutamate dehydrogenase (NADP+): gdh (CE1982); glutamate synthase (NADPH) large chain: gltB (CE0158); glutamate synthase (NADPH) small chain: gltD (CE0159).
- L-Glutamine => L-Glutamate. 2 L-Glutamate + NADP+ <=> L-Glutamine + 2-Oxoglutarate + NADPH + H+ (R00114, EC 1.4.1.13). Catalysed by glutamate synthase (NADPH) large chain: gltB; glutamate synthase (NADPH) small chain: gltD.
- CO2 => HCO3-. HCO3- + H+ <=> CO2 + H2O (R10092, EC 4.2.1.1). Catalysed by carbonic anhydrase: CE2527.
- 2-Nitropropane => Nitrite. Ethylnitronate + Oxygen + Reduced FMN <=> Acetaldehyde + Nitrite + FMN + H2O (R00025, EC 1.13.12.16). Catalysed by nitronate monooxygenase: CE1007.
- Formamide => Ammonia + Formate. Formamide + H2O <=> Formate + Ammonia (R00524, EC 3.5.1.49). Catalysed by formamidase: CE2198.

[Other genes on the map]
- CE1297: putative nitrite extrusion protein [K02575]
- CE1416: putative nitrate transport protein [K02575]
- CE1370: putative nitrate transport protein [K15576]
- CE1369: putative nitrate transport permease protein [K15577]
- CE1368: putative nitrate transport ATP-binding protein [K15578; EC 7.3.2.4]
